Organism: Rattus norvegicus (translated from human by orthology)
Evidence: text mining, prediction, high-throughput screens or automatic expansion of pathway diagrams; not curated as such by hand

Text-mined or predicted regulation:
Transcription factors without a cited paper, each regulates transcription of [this gene product]: A0A8I5ZMQ8, E2f4, Egr1, Fos, Foxa1, Gata3, Hnf4a [PAZAR, DoRothEA confidence D]

Target: Asrgl1
Identifier: Q8VI04
Protein name: Isoaspartyl peptidase/L-asparaginase